UDP-D-xylose biosynthesis

Organism: Olea europaea
Source: Plant Reactome R-OEU-1119563

Inferred computationally, by protein orthology, from the curated rice pathway; names of forms and residue numbers follow that pathway's proteins.

Parent pathway: Carbohydrate metabolism

Steps:

Step 1. UDP-glucuronate decarboxylase
Inputs: UDP-GlcA
Outputs: UDP-Xyl + CO2
Takes place in: cytosol
Enzyme or catalyst: UDP-glucuronate decarboxylase., UDP-glucuronate decarboxylase activity (EC 4.1.1.35)
Where:
  UDP-GlcA = UDP-alpha-D-glucuronate(3-)
  UDP-Xyl = UDP-alpha-D-xylose(2-)
  UDP-glucuronate decarboxylase. = any of Homologues of NAD dependent epimerase/dehydratase family domain containing protein (LOC_OS03G16980.1), Homologues of UDP-D-apiose/UDP-D-xylose synthase (LOC_Os01g73790)
  Homologues of NAD dependent epimerase/dehydratase family domain containing protein (LOC_OS03G16980.1) = any of OE9A037584, OE9A121396, OE9A023131, OE9A093587
  Homologues of UDP-D-apiose/UDP-D-xylose synthase (LOC_Os01g73790) = any of OE9A061389, OE9A097203, OE9A114448, OE9A063723, OE9A051074

Members (9): OE9A023131, OE9A037584, OE9A051074, OE9A061389, OE9A063723, OE9A093587, OE9A097203, OE9A114448, OE9A121396